RNA biosynthesis > RNA polymerase II-dependent transcription > RNA polymerase-II phosphorylation/dephosphorylation > group-I phosphatase
Davidia involucrata, MapMan bin assignment (PLAZA 5.0)

Identifier: 15.3.2.2
Parent bin: RNA biosynthesis > RNA polymerase II-dependent transcription > RNA polymerase-II phosphorylation/dephosphorylation

Genes assigned to this bin (3):
- Dinv07534
- Dinv03586
- Dinv40535
